Organism: Variovorax paradoxus. Proteins placed by automatic annotation (unreviewed entries).

Member: alpha,alpha-trehalose-phosphate synthase (UDP-forming) (EC 2.4.1.15). Genes: otsA (VPARA_46490, A0A0H2MBA2)
  D-glucose 6-phosphate + UDP-alpha-D-glucose = alpha,alpha-trehalose 6-phosphate + UDP + H(+) [RHEA:18889]
Member: trehalose-phosphatase (EC 3.1.3.12). Genes: otsB (VPARA_46510, A0A0H2M0P1)
  alpha,alpha-trehalose 6-phosphate + H2O = alpha,alpha-trehalose + phosphate [RHEA:23420]
Other members. Genes: treZ (VPARA_24220, A0A0H2MI25)

Pathway: trehalose biosynthesis (glycan biosynthesis) in Variovorax paradoxus.
